Ribosome - Metabacillus sediminilitoris
KEGG pathway msem03010
Organism: Metabacillus sediminilitoris (Prokaryotes > Bacteria > Bacilli > Metabacillus)
The steps and any description are KEGG's general ones. This genome's genes are matched to them by orthology.
Class: Genetic Information Processing > Translation

Genes
  GMB29_00045: 16S ribosomal RNA [K01977]
  GMB29_00165: 16S ribosomal RNA [K01977]
  GMB29_00485: 16S ribosomal RNA [K01977]
  GMB29_00545: 16S ribosomal RNA [K01977]
  GMB29_00955: 16S ribosomal RNA [K01977]
  GMB29_01335: 16S ribosomal RNA [K01977]
  GMB29_01570: 16S ribosomal RNA [K01977]
  GMB29_01605: 16S ribosomal RNA [K01977]
  GMB29_01730: 16S ribosomal RNA [K01977]
  GMB29_02850: 16S ribosomal RNA [K01977]
  GMB29_03140: 16S ribosomal RNA [K01977]
  GMB29_03220: 16S ribosomal RNA [K01977]
  GMB29_15550: 16S ribosomal RNA [K01977]
  GMB29_21775: 16S ribosomal RNA [K01977]
  GMB29_00060: 23S ribosomal RNA [K01980]
  GMB29_00180: 23S ribosomal RNA [K01980]
  GMB29_00490: 23S ribosomal RNA [K01980]
  GMB29_00550: 23S ribosomal RNA [K01980]
  GMB29_00960: 23S ribosomal RNA [K01980]
  GMB29_01340: 23S ribosomal RNA [K01980]
  GMB29_01575: 23S ribosomal RNA [K01980]
  GMB29_01610: 23S ribosomal RNA [K01980]
  GMB29_01735: 23S ribosomal RNA [K01980]
  GMB29_02855: 23S ribosomal RNA [K01980]
  GMB29_03145: 23S ribosomal RNA [K01980]
  GMB29_03225: 23S ribosomal RNA [K01980]
  GMB29_15545: 23S ribosomal RNA [K01980]
  GMB29_21770: 23S ribosomal RNA [K01980]
  rrf (GMB29_00065): 5S ribosomal RNA [K01985]
  rrf (GMB29_00185): 5S ribosomal RNA [K01985]
  rrf (GMB29_00495): 5S ribosomal RNA [K01985]
  rrf (GMB29_00555): 5S ribosomal RNA [K01985]
  rrf (GMB29_00965): 5S ribosomal RNA [K01985]
  rrf (GMB29_01345): 5S ribosomal RNA [K01985]
  rrf (GMB29_01580): 5S ribosomal RNA [K01985]
  rrf (GMB29_01615): 5S ribosomal RNA [K01985]
  rrf (GMB29_01740): 5S ribosomal RNA [K01985]
  rrf (GMB29_02860): 5S ribosomal RNA [K01985]
  rrf (GMB29_03150): 5S ribosomal RNA [K01985]
  rrf (GMB29_03230): 5S ribosomal RNA [K01985]
  rrf (GMB29_15540): 5S ribosomal RNA [K01985]
  rrf (GMB29_21765): 5S ribosomal RNA [K01985]
  rpsA (GMB29_16650): 30S ribosomal protein S1 [K02945]
  rpsB (GMB29_17275): 30S ribosomal protein S2 [K02967]
  rpsC (GMB29_00755): 30S ribosomal protein S3 [K02982]
  rpsD (GMB29_21070): 30S ribosomal protein S4 [K02986]
  rpsE (GMB29_00810): 30S ribosomal protein S5 [K02988]
  GMB29_26760: 30S ribosomal protein S6 [K02990]
  rpsG (GMB29_00705): 30S ribosomal protein S7 [K02992]
  rpsH (GMB29_00795): 30S ribosomal protein S8 [K02994]
  rpsI (GMB29_00895): 30S ribosomal protein S9 [K02996]
  rpsJ (GMB29_00720): 30S ribosomal protein S10 [K02946]
  rpsK (GMB29_00855): 30S ribosomal protein S11 [K02948]
  rpsL (GMB29_00700): 30S ribosomal protein S12 [K02950]
  rpsM (GMB29_00850): 30S ribosomal protein S13 [K02952]
  rpsN (GMB29_00790): 30S ribosomal protein S14 [K02954]
  rpsN (GMB29_11125): 30S ribosomal protein S14 [K02954]
  rpsN (GMB29_11180): 30S ribosomal protein S14 [K02954]
  rpsO (GMB29_17180): 30S ribosomal protein S15 [K02956]
  rpsP (GMB29_17540): 30S ribosomal protein S16 [K02959]
  rpsQ (GMB29_00770): 30S ribosomal protein S17 [K02961]
  rpsR (GMB29_26750): 30S ribosomal protein S18 [K02963]
  rpsS (GMB29_00745): 30S ribosomal protein S19 [K02965]
  rpsT (GMB29_19985): 30S ribosomal protein S20 [K02968]
  GMB29_19915: 30S ribosomal protein S21 [K02970]
  rplA (GMB29_00665): 50S ribosomal protein L1 [K02863]
  rplB (GMB29_00740): 50S ribosomal protein L2 [K02886]
  rplC (GMB29_00725): 50S ribosomal protein L3 [K02906]
  rplD (GMB29_00730): 50S ribosomal protein L4 [K02926]
  rplE (GMB29_00785): 50S ribosomal protein L5 [K02931]
  rplF (GMB29_00800): 50S ribosomal protein L6 [K02933]
  GMB29_00695: 50S ribosomal protein L7ae-like protein [K07590]
  rplI (GMB29_26735): 50S ribosomal protein L9 [K02939]
  GMB29_00670: 50S ribosomal protein L10 [K02864]
  rplK (GMB29_00660): 50S ribosomal protein L11 [K02867]
  rplL (GMB29_00675): 50S ribosomal protein L7/L12 [K02935]
  rplM (GMB29_00890): 50S ribosomal protein L13 [K02871]
  rplN (GMB29_00775): 50S ribosomal protein L14 [K02874]
  rplO (GMB29_00820): 50S ribosomal protein L15 [K02876]
  rplP (GMB29_00760): 50S ribosomal protein L16 [K02878]
  rplQ (GMB29_00865): 50S ribosomal protein L17 [K02879]
  rplR (GMB29_00805): 50S ribosomal protein L18 [K02881]
  rplS (GMB29_17515): 50S ribosomal protein L19 [K02884]
  rplT (GMB29_20750): 50S ribosomal protein L20 [K02887]
  rplU (GMB29_20375): 50S ribosomal protein L21 [K02888]
  rplV (GMB29_00750): 50S ribosomal protein L22 [K02890]
  rplW (GMB29_00735): 50S ribosomal protein L23 [K02892]
  rplX (GMB29_00780): 50S ribosomal protein L24 [K02895]
  GMB29_00320: 50S ribosomal protein L25/general stress protein Ctc [K02897]
  rpmA (GMB29_20365): 50S ribosomal protein L27 [K02899]
  GMB29_17610: 50S ribosomal protein L28 [K02902]
  rpmC (GMB29_00765): 50S ribosomal protein L29 [K02904]
  rpmD (GMB29_00815): 50S ribosomal protein L30 [K02907]
  GMB29_11175: type B 50S ribosomal protein L31 [K02909]
  rpmE (GMB29_25710): 50S ribosomal protein L31 [K02909]
  rpmF (GMB29_17975): 50S ribosomal protein L32 [K02911]
  rpmG (GMB29_00645): 50S ribosomal protein L33 [K02913]
  rpmG (GMB29_11165): 50S ribosomal protein L33 [K02913]
  rpmG (GMB29_19645): 50S ribosomal protein L33 [K02913]
  rpmG (GMB29_23495): 50S ribosomal protein L33 [K02913]
  rpmH (GMB29_26845): 50S ribosomal protein L34 [K02914]
  rpmI (GMB29_20755): 50S ribosomal protein L35 [K02916]
  rpmJ (GMB29_00845): 50S ribosomal protein L36 [K02919]
